Cytoskeleton organisation > actin and tubulin folding > post-CCT Tubulin folding pathway
Calamus simplicifolius, MapMan bin assignment (PLAZA 5.0)

Identifier: 20.3.3
Parent bin: Cytoskeleton organisation > actin and tubulin folding
Child terms with annotated genes: Cytoskeleton organisation > actin and tubulin folding > post-CCT Tubulin folding pathway > TFC tubulin folding cofactors (14); Cytoskeleton organisation > actin and tubulin folding > post-CCT Tubulin folding pathway > tubulin folding cofactor (ARL2) (1)

Cytoskeleton organisation > actin and tubulin folding > post-CCT Tubulin folding pathway > TFC tubulin folding cofactors (14):
CALSI_Maker00002154 CALSI_Maker00002156 CALSI_Maker00002637 CALSI_Maker00003709 CALSI_Maker00006844 CALSI_Maker00008120 CALSI_Maker00019871 CALSI_Maker00020588 CALSI_Maker00021436 CALSI_Maker00022246 CALSI_Maker00023935 CALSI_Maker00036742 CALSI_Maker00040452 CALSI_Maker00042428

Cytoskeleton organisation > actin and tubulin folding > post-CCT Tubulin folding pathway > tubulin folding cofactor (ARL2) (1):
CALSI_Maker00018484
